A KEGG organism pathway
Organism: Alkalicoccus halolimnae (Prokaryotes > Bacteria > Bacilli > Alkalicoccus)
Derived from the reference map by orthology, which does not show that the pathway is active here.

## Reaction sequence 1
Step 1: L-Aspartate => 4-Phospho-L-aspartate. ATP + L-Aspartate <=> ADP + 4-Phospho-L-aspartate (R00480, EC 2.7.2.4). Catalysed by aspartate kinase: dapG (FTX54_009205), FTX54_012530, FTX54_016150.
Step 2: 4-Phospho-L-aspartate => L-Aspartate 4-semialdehyde. L-Aspartate 4-semialdehyde + Orthophosphate + NADP+ <=> 4-Phospho-L-aspartate + NADPH + H+ (R02291, EC 1.2.1.11). Catalysed by aspartate-semialdehyde dehydrogenase: asd (FTX54_009210).
Step 3: L-Aspartate 4-semialdehyde => (2S,4S)-4-Hydroxy-2,3,4,5-tetrahydrodipicolinate. L-Aspartate 4-semialdehyde + Pyruvate <=> (2S,4S)-4-Hydroxy-2,3,4,5-tetrahydrodipicolinate + H2O (R10147, EC 4.3.3.7). Catalysed by 4-hydroxy-tetrahydrodipicolinate synthase: dapA (FTX54_008445), dapA (FTX54_009200).
Step 4: (2S,4S)-4-Hydroxy-2,3,4,5-tetrahydrodipicolinate => 2,3,4,5-Tetrahydrodipicolinate. 2,3,4,5-Tetrahydrodipicolinate + NAD+ + H2O <=> (2S,4S)-4-Hydroxy-2,3,4,5-tetrahydrodipicolinate + NADH + H+ (R04198, EC 1.17.1.8). Catalysed by 4-hydroxy-tetrahydrodipicolinate reductase: dapB (FTX54_008110). Alternatively: 2,3,4,5-Tetrahydrodipicolinate + NADP+ + H2O <=> (2S,4S)-4-Hydroxy-2,3,4,5-tetrahydrodipicolinate + NADPH + H+ (R04199, EC 1.17.1.8). Catalysed by 4-hydroxy-tetrahydrodipicolinate reductase: dapB.
Step 5: 2,3,4,5-Tetrahydrodipicolinate => N-Acetyl-L-2-amino-6-oxopimelate. 2,3,4,5-Tetrahydrodipicolinate + Acetyl-CoA + H2O <=> N-Acetyl-L-2-amino-6-oxopimelate + CoA (R04364, EC 2.3.1.89). Catalysed by tetrahydrodipicolinate N-acetyltransferase: dapD (FTX54_010045).
Step 6: N-Acetyl-L-2-amino-6-oxopimelate => N6-Acetyl-LL-2,6-diaminoheptanedioate. N6-Acetyl-LL-2,6-diaminoheptanedioate + 2-Oxoglutarate <=> N-Acetyl-L-2-amino-6-oxopimelate + L-Glutamate (R04467, EC 2.6.1.-). Catalysed by aminotransferase: FTX54_008385.
Step 7: N6-Acetyl-LL-2,6-diaminoheptanedioate <=> LL-2,6-Diaminoheptanedioate. N6-Acetyl-LL-2,6-diaminoheptanedioate + H2O <=> Acetate + LL-2,6-Diaminoheptanedioate (R02733, EC 3.5.1.47). Catalysed by N-acetyldiaminopimelate deacetylase: FTX54_010040.
Step 8: LL-2,6-Diaminoheptanedioate <=> meso-2,6-Diaminoheptanedioate (R02735, EC 5.1.1.7). Catalysed by diaminopimelate epimerase: dapF (FTX54_006775).
Step 9: meso-2,6-Diaminoheptanedioate => L-Lysine. meso-2,6-Diaminoheptanedioate <=> L-Lysine + CO2 (R00451, EC 4.1.1.20). Catalysed by diaminopimelate decarboxylase: lysA (FTX54_007740).

## Reaction sequence 2 (genes listed for only part of it)
Step 1: L-Aspartate => 4-Phospho-L-aspartate. Reaction R00480 (dapG, FTX54_012530, FTX54_016150), as in step 1 of reaction sequence 1.
Step 2: 4-Phospho-L-aspartate => L-Aspartate 4-semialdehyde. Reaction R02291 (asd), as in step 2 of reaction sequence 1.
Step 3: L-Aspartate 4-semialdehyde => (2S,4S)-4-Hydroxy-2,3,4,5-tetrahydrodipicolinate. Reaction R10147 (dapA), as in step 3 of reaction sequence 1.
Step 4: (2S,4S)-4-Hydroxy-2,3,4,5-tetrahydrodipicolinate => 2,3,4,5-Tetrahydrodipicolinate. Reaction R04198 (dapB), as in step 4 of reaction sequence 1. Alternatively: Reaction R04199 (dapB), as in step 4 of reaction sequence 1.
Step 5: 2,3,4,5-Tetrahydrodipicolinate => N-Succinyl-2-L-amino-6-oxoheptanedioate. Reaction R04365. No gene is listed for this step.
Step 6: N-Succinyl-2-L-amino-6-oxoheptanedioate <=> N-Succinyl-LL-2,6-diaminoheptanedioate. N-Succinyl-LL-2,6-diaminoheptanedioate + 2-Oxoglutarate <=> N-Succinyl-2-L-amino-6-oxoheptanedioate + L-Glutamate (R04475, EC 2.6.1.17). Catalysed by acetylornithine/N-succinyldiaminopimelate aminotransferase: FTX54_008550.
Step 7: N-Succinyl-LL-2,6-diaminoheptanedioate => LL-2,6-Diaminoheptanedioate. N-Succinyl-LL-2,6-diaminoheptanedioate + H2O <=> Succinate + LL-2,6-Diaminoheptanedioate (R02734, EC 3.5.1.18). Catalysed by succinyl-diaminopimelate desuccinylase: FTX54_010810, FTX54_013215.
Step 8: LL-2,6-Diaminoheptanedioate <=> meso-2,6-Diaminoheptanedioate. Reaction R02735 (dapF), as in step 8 of reaction sequence 1.
Step 9: meso-2,6-Diaminoheptanedioate => L-Lysine. Reaction R00451 (lysA), as in step 9 of reaction sequence 1.

## Further reactions
meso-2,6-Diaminoheptanedioate => UDP-N-acetylmuramoyl-L-alanyl-gamma-D-glutamyl-meso-2,6-diaminopimelate. ATP + UDP-N-acetylmuramoyl-L-alanyl-D-glutamate + meso-2,6-Diaminoheptanedioate <=> ADP + Orthophosphate + UDP-N-acetylmuramoyl-L-alanyl-gamma-D-glutamyl-meso-2,6-diaminopimelate (R02788, EC 6.3.2.13). Catalysed by UDP-N-acetylmuramoyl-L-alanyl-D-glutamate--2,6-diaminopimelate ligase: FTX54_009770, FTX54_011030.
UDP-N-acetylmuramoyl-L-alanyl-gamma-D-glutamyl-meso-2,6-diaminopimelate => UDP-N-acetylmuramoyl-L-alanyl-D-glutamyl-6-carboxy-L-lysyl-D-alanyl-D-alanine. ATP + UDP-N-acetylmuramoyl-L-alanyl-gamma-D-glutamyl-meso-2,6-diaminopimelate + D-Alanyl-D-alanine <=> ADP + Orthophosphate + UDP-N-acetylmuramoyl-L-alanyl-D-glutamyl-6-carboxy-L-lysyl-D-alanyl-D-alanine (R04617, EC 6.3.2.10). Catalysed by UDP-N-acetylmuramoyl-tripeptide--D-alanyl-D-alanine ligase: murF (FTX54_004395).
L-Homoserine <=> L-Aspartate 4-semialdehyde. L-Homoserine + NAD+ <=> L-Aspartate 4-semialdehyde + NADH + H+ (R01773, EC 1.1.1.3). Catalysed by homoserine dehydrogenase: FTX54_013340, FTX54_013830, FTX54_016075.
L-Homoserine <=> L-Aspartate 4-semialdehyde. L-Homoserine + NADP+ <=> L-Aspartate 4-semialdehyde + NADPH + H+ (R01775, EC 1.1.1.3). Catalysed by homoserine dehydrogenase: FTX54_013340, FTX54_013830, FTX54_016075.

## Compounds on the reference map, across all species
Acetyl-CoA; 2-Oxoglutarate; L-Lysine; L-Aspartate; L-Homoserine; 2-Oxoadipate; L-Aspartate 4-semialdehyde; N6-(L-1,3-Dicarboxypropyl)-L-lysine; LL-2,6-Diaminoheptanedioate; meso-2,6-Diaminoheptanedioate; L-2-Aminoadipate; (R)-2-Hydroxybutane-1,2,4-tricarboxylate; 4-Phospho-L-aspartate; L-2-Amino-6-oxoheptanedioate; 2,3,4,5-Tetrahydrodipicolinate; (Z)-But-1-ene-1,2,4-tricarboxylate; L-2-Aminoadipate 6-semialdehyde; N6-Acetyl-LL-2,6-diaminoheptanedioate; N-Succinyl-LL-2,6-diaminoheptanedioate; N-Succinyl-2-L-amino-6-oxoheptanedioate; UDP-N-acetylmuramoyl-L-alanyl-gamma-D-glutamyl-meso-2,6-diaminopimelate; UDP-N-acetylmuramoyl-L-alanyl-D-glutamyl-6-carboxy-L-lysyl-D-alanyl-D-alanine; alpha-Aminoadipoyl-S-acyl enzyme; N-Acetyl-L-2-amino-6-oxopimelate; L-2-Aminoadipate adenylate; Homoisocitrate; L-Pyrrolysine; LysW-gamma-L-alpha-aminoadipate; LysW-gamma-L-alpha-aminoadipyl 6-phosphate; LysW-gamma-L-alpha-aminoadipate 6-semialdehyde; LysW-gamma-L-lysine; (2S,4S)-4-Hydroxy-2,3,4,5-tetrahydrodipicolinate; (2R,3R)-3-Methylornithine; (2R,3R)-3-Methylornithinyl-N6-lysine; (2R,3R)-3-Methylglutamyl-5-semialdehyde-N6-lysine

Name of this pathway: Lysine biosynthesis - Alkalicoccus halolimnae
KEGG pathway ahal00300
Class: Metabolism > Amino acid metabolism

## Modules complete in this genome
Lysine biosynthesis, acetyl-DAP pathway, aspartate => lysine (M00525)

## Related pathways
Glycolysis / Gluconeogenesis; Citrate cycle (TCA cycle); Alanine, aspartate and glutamate metabolism; Glycine, serine and threonine metabolism; Lysine degradation; Peptidoglycan biosynthesis; Pyruvate metabolism
